L-isoleucine biosynthesis in Candidatus Ornithobacterium hominis

Class: Amino-acid biosynthesis. Proteins placed by automatic annotation (unreviewed entries).

Sub-pathway: L-isoleucine from 2-oxobutanoate
Step 4 of 4: branched-chain-amino-acid transaminase (EC 2.6.1.42). Genes: ilvE (SAMEA104719789_00533, A0A383TUX1)
  L-leucine + 2-oxoglutarate = 4-methyl-2-oxopentanoate + L-glutamate [RHEA:18321]
  L-valine + 2-oxoglutarate = 3-methyl-2-oxobutanoate + L-glutamate [RHEA:24813]
  L-isoleucine + 2-oxoglutarate = (S)-3-methyl-2-oxopentanoate + L-glutamate [RHEA:24801]
